Protein homeostasis > ubiquitin-proteasome system > ubiquitin-fold protein conjugation > ubiquitin conjugation (ubiquitylation) > ubiquitin-ligase E3 activities > RING-domain E3 ligase activities > RING-H2-class ligase activities > ubiquitin protein ligase (BRIZ)
Oryza sativa Kitaake, MapMan bin assignment (PLAZA 5.0)

Identifier: 19.2.2.1.4.3.3.4
Parent bin: Protein homeostasis > ubiquitin-proteasome system > ubiquitin-fold protein conjugation > ubiquitin conjugation (ubiquitylation) > ubiquitin-ligase E3 activities > RING-domain E3 ligase activities > RING-H2-class ligase activities

Genes assigned to this bin (2):
- OsKitaake02g065000
- OsKitaake04g285800
